Lipopolysaccharide biosynthesis in Tenacibaculum holothuriorum

Class: Bacterial outer membrane biogenesis. Proteins placed by automatic annotation (unreviewed entries).

Member: 3-deoxy-8-phosphooctulonate synthase (EC 2.5.1.55). Genes: WH52_07100 (A0A1Y2PES8)
  D-arabinose 5-phosphate + phosphoenolpyruvate + H2O = 3-deoxy-alpha-D-manno-2-octulosonate-8-phosphate + phosphate [RHEA:14053]
